# RNA processing > organelle machinery > RNA modification > tRNA modification

Organism: Oryza sativa Kitaake
Source: MapMan bin assignment (PLAZA 5.0)

RNA processing > organelle machinery > RNA modification > tRNA modification > MnmA pathway (1):
- OsKitaake03g058500

RNA processing > organelle machinery > RNA modification > tRNA modification > GTPase (TrmE) (1):
OsKitaake08g147900

Identifier: 16.11.3.1
Parent bin: RNA processing > organelle machinery > RNA modification
Child terms with annotated genes: RNA processing > organelle machinery > RNA modification > tRNA modification > MnmA pathway (1); RNA processing > organelle machinery > RNA modification > tRNA modification > GTPase (TrmE) (1)
